Pathway: O-Antigen nucleotide sugar biosynthesis - Candidatus Rhodoluna planktonica
KEGG pathway rpla00541
Organism: Candidatus Rhodoluna planktonica (Prokaryotes > Bacteria > Actinomycetota > Rhodoluna)
Derived from the reference map by orthology, which does not show that the pathway is active here.
Class: Metabolism > Glycan biosynthesis and metabolism

## Reactions
  D-Mannose 1-phosphate <=> GDP-mannose. GTP + D-Mannose 1-phosphate <=> Diphosphate + GDP-mannose (R00885, EC 2.7.7.13). Catalysed by mannose-1-phosphate guanylyltransferase: A4Z71_05525.
  N-Acetyl-alpha-D-glucosamine 1-phosphate => UDP-N-acetyl-alpha-D-glucosamine. UTP + N-Acetyl-alpha-D-glucosamine 1-phosphate <=> Diphosphate + UDP-N-acetyl-alpha-D-glucosamine (R00416, EC 2.7.7.23). Catalysed by bifunctional UDP-N-acetylglucosamine pyrophosphorylase / glucosamine-1-phosphate N-acetyltransferase: glmU (A4Z71_01820).
